Lateral root development

Organism: Cicer arietinum
Source: Plant Reactome R-CAR-9030693; GO: lateral root development (GO:0048527)

Inferred computationally, by protein orthology, from the curated rice pathway; names of forms and residue numbers follow that pathway's proteins.

Parent pathway: Root structure development
Contains the pathways:
- Lateral root initiation (followed by: Lateral root emergence)
- Lateral root emergence

Genes (sub-pathways included) (8): Ca_00347, Ca_03430, Ca_03756, Ca_05981, Ca_06352, Ca_12139, Ca_22026, Ca_23059